# Cellular respiration > tricarboxylic acid cycle > succinate dehydrogenase complex > components

Organism: Oryza sativa ssp. japonica
Source: MapMan bin assignment (PLAZA 5.0)

Cellular respiration > tricarboxylic acid cycle > succinate dehydrogenase complex > components > flavoprotein component SDH1 (1):
LOC4342350

Cellular respiration > tricarboxylic acid cycle > succinate dehydrogenase complex > components > iron-sulphur component SDH2 (2):
LOC4344541 LOC4346890

Cellular respiration > tricarboxylic acid cycle > succinate dehydrogenase complex > components > membrane-anchor component SDH3 (2):
LOC4328125, LOC4343404

Cellular respiration > tricarboxylic acid cycle > succinate dehydrogenase complex > components > membrane-anchor component SDH4 (2):
LOC4326521, LOC4338591

Cellular respiration > tricarboxylic acid cycle > succinate dehydrogenase complex > components > component SDH5 (1):
LOC4335816

Cellular respiration > tricarboxylic acid cycle > succinate dehydrogenase complex > components > component SDH6 (1):
- LOC4344494 (succinate dehydrogenase subunit 6, mitochondrial-like)

Cellular respiration > tricarboxylic acid cycle > succinate dehydrogenase complex > components > component SDH7 (1):
LOC4346939

Cellular respiration > tricarboxylic acid cycle > succinate dehydrogenase complex > components > component SDH8 (2):
LOC112939253 LOC112939252

Identifier: 2.3.6.1
Parent bin: Cellular respiration > tricarboxylic acid cycle > succinate dehydrogenase complex
Child terms with annotated genes: Cellular respiration > tricarboxylic acid cycle > succinate dehydrogenase complex > components > flavoprotein component SDH1 (1); Cellular respiration > tricarboxylic acid cycle > succinate dehydrogenase complex > components > iron-sulphur component SDH2 (2); Cellular respiration > tricarboxylic acid cycle > succinate dehydrogenase complex > components > membrane-anchor component SDH3 (2); Cellular respiration > tricarboxylic acid cycle > succinate dehydrogenase complex > components > membrane-anchor component SDH4 (2); Cellular respiration > tricarboxylic acid cycle > succinate dehydrogenase complex > components > component SDH5 (1); Cellular respiration > tricarboxylic acid cycle > succinate dehydrogenase complex > components > component SDH6 (1); Cellular respiration > tricarboxylic acid cycle > succinate dehydrogenase complex > components > component SDH7 (1); Cellular respiration > tricarboxylic acid cycle > succinate dehydrogenase complex > components > component SDH8 (2)
